Menaquinone biosynthesis in Spelaeicoccus albus

Class: Quinol/quinone metabolism. Proteins placed by automatic annotation (unreviewed entries).

Sub-pathway: menaquinol from 1,4-dihydroxy-2-naphthoate
Step 1 of 2: 1,4-dihydroxy-2-naphthoate polyprenyltransferase (EC 2.5.1.74). Genes: menA (BJY26_003683, A0A7Z0D5P4)
  an all-trans-polyprenyl diphosphate + 1,4-dihydroxy-2-naphthoate + H(+) = a 2-demethylmenaquinol + CO2 + diphosphate [RHEA:26478]
Step 2 of 2: demethylmenaquinone methyltransferase (EC 2.1.1.163). Genes: menG (BJY26_003676, A0A7Z0D5P3)
  a 2-demethylmenaquinol + S-adenosyl-L-methionine = a menaquinol + S-adenosyl-L-homocysteine + H(+) [RHEA:42640]

Not placed at a step:
Member: o-succinylbenzoate synthase (EC 4.2.1.113). Genes: menC (BJY26_003680, A0A7Z0D5P7)
  (1R,6R)-6-hydroxy-2-succinyl-cyclohexa-2,4-diene-1-carboxylate = 2-succinylbenzoate + H2O [RHEA:10196]
Member: 2-succinyl-5-enolpyruvyl-6-hydroxy-3-cyclohexene-1-carboxylic-acid synthase (EC 2.2.1.9). Genes: menD (BJY26_003678, A0A7Z0D5Q5)
  isochorismate + 2-oxoglutarate + H(+) = 5-enolpyruvoyl-6-hydroxy-2-succinyl-cyclohex-3-ene-1-carboxylate + CO2 [RHEA:25593]
Member: 1,4-dihydroxy-2-naphthoyl-CoA synthase (EC 4.1.3.36). Genes: menB (BJY26_003681, A0A7Z0D5P0)
  2-succinylbenzoyl-CoA + H(+) = 1,4-dihydroxy-2-naphthoyl-CoA + H2O [RHEA:26562]
Other members. Genes: BJY26_001602 (A0A7Z0AD74)
